Flp/Tad pili in Cuniculiplasma divulgatum PM4 JCM 30641

Genome GCF_900090055.1 (Thermoplasmatota); 1 of 12 orthologous groups present.

- TadC, Flp/Tad pilus assembly platform protein TadC (COG2064): CPM_RS09325 (WP_083705221.1, 284 aa)
Not found in this genome: CpaA (COG4960), CpaB (COG3745), CpaC (COG4964), CpaE (COG4963), CpaF (COG4962), Flp (COG3847), RcpB (COG6008), TadB (COG4965), TadD (COG5010), TadE (COG4961), TadF (COG6007)
